# Toll and Imd signaling pathway - Trichomycterus rosablanca
KEGG pathway trn04624
Organism: Trichomycterus rosablanca (Eukaryotes > Animals > Fishes > Siluriformes)
Derived from the reference map by orthology, which does not show that the pathway is active here.
Class: Organismal Systems > Immune system

[Interactions and regulation (reference wiring, genes placed by orthology)]
* irak4 binds myd88 and irak1.
* irak1 activates nfkbiaa/nfkbiab by phosphorylation.
* nfkbiaa/nfkbiab binds rel.
* fbxw11a/fbxw11b activates nfkbiaa/nfkbiab by ubiquitination.
* duox activates Hydrogen peroxide.
* mapk11 group (mapk11, mapk14a, mapk13, mapk12b, mapk12a, zgc:171775) activates atf2 by phosphorylation.
* ube2d2 group (ube2d2, ube2d3, ube2d4, ube2d1b, ube2d1a, ube2d2l) binds ube2v2/ube2v1 and birc2.
* ube2v2/ube2v1 binds ube2na.
* birc2 binds ube2na.
* birc2 binds casp8 group (casp8, casp8l1, casp10, 134316472 [CASP8]) (ubiquitination).
* casp8 group binds fadd.
* map3k7 activates map2k7 by phosphorylation.
* map3k7 binds tab2.
* map2k7 activates mapk8a group (mapk8a, mapk8b, mapk9, mapk10) by phosphorylation.
* ikbkb activates nfkb1 by phosphorylation.
* faf1 inhibits nfkb1.

[Genes]
* pglyrp5 (134301947): peptidoglycan recognition protein [K01446]
* pglyrp6 (134336154): peptidoglycan recognition protein [K01446]
* fadd (134331432): FAS-associated death domain protein [K02373]
* nfkb1 (134335969): nuclear factor NF-kappa-B p105 subunit [K02580]
* fbxw11a (134308407): F-box and WD-40 domain protein 1/11 [K03362]
* fbxw11b (134332567): F-box and WD-40 domain protein 1/11 [K03362]
* 134316472: caspase 8 [K04398; EC 3.4.22.61]
* casp8 (134316473): caspase 8 [K04398; EC 3.4.22.61]
* casp8l1 (134317029): caspase 8 [K04398; EC 3.4.22.61]
* casp10 (134324732): caspase 8 [K04398; EC 3.4.22.61]
* tab2 (134319847): TAK1-binding protein 2 [K04404]
* map3k7 (134320456): mitogen-activated protein kinase kinase kinase 7 isoform X1 [K04427; EC 2.7.11.25]
* map3k4 (134326873): mitogen-activated protein kinase kinase kinase 4 isoform X1 [K04428; EC 2.7.11.25]
* map2k7 (134328679): dual specificity mitogen-activated protein kinase kinase 7 isoform X1 [K04431; EC 2.7.12.2]
* mapk8a (134314565): mitogen-activated protein kinase 8 isoform X1 [K04440; EC 2.7.11.24]
* mapk8b (134321522): mitogen-activated protein kinase 8 isoform X1 [K04440; EC 2.7.11.24]
* mapk9 (134330371): mitogen-activated protein kinase 9 isoform X1 [K04440; EC 2.7.11.24]
* mapk10 (134330639): mitogen-activated protein kinase 10 isoform X1 [K04440; EC 2.7.11.24]
* mapk11 (134313561): mitogen-activated protein kinase 11 [K04441; EC 2.7.11.24]
* mapk14a (134318167): mitogen-activated protein kinase 14A isoform X1 [K04441; EC 2.7.11.24]
* mapk13 (134318288): mitogen-activated protein kinase 13 isoform X1 [K04441; EC 2.7.11.24]
* mapk12b (134323200): mitogen-activated protein kinase 12b [K04441; EC 2.7.11.24]
* mapk12a (134323293): mitogen-activated protein kinase 12 isoform X1 [K04441; EC 2.7.11.24]
* zgc:171775 (134333956): STKc_p38 domain-containing protein [K04441; EC 2.7.11.24]
* june (134303335): transcription factor AP-1 [K04448]
* 134312443: transcription factor AP-1 [K04448]
* jun (134320007): transcription factor AP-1 [K04448]
* atf2 (134324755): cyclic AMP-dependent transcription factor ATF-2 [K04450]
* myd88 (134300772): myeloid differentiation primary response protein MyD88 [K04729]
* irak1 (134318500): interleukin-1 receptor-associated kinase 1 isoform X1 [K04730; EC 2.7.11.1]
* irak4 (134311313): interleukin-1 receptor-associated kinase 4 [K04733; EC 2.7.11.1]
* nfkbiaa (134320924): NF-kappa-B inhibitor alpha [K04734]
* nfkbiab (134325815): NF-kappa-B inhibitor alpha [K04734]
* ube2d2 (134303619): ubiquitin-conjugating enzyme E2 D [K06689; EC 2.3.2.23]
* ube2d3 (134315078): ubiquitin-conjugating enzyme E2 D [K06689; EC 2.3.2.23]
* ube2d4 (134318427): ubiquitin-conjugating enzyme E2 D [K06689; EC 2.3.2.23]
* ube2d1b (134321667): ubiquitin-conjugating enzyme E2 D [K06689; EC 2.3.2.23]
* ube2d1a (134324887): ubiquitin-conjugating enzyme E2 D [K06689; EC 2.3.2.23]
* ube2d2l (134335970): ubiquitin-conjugating enzyme E2 D [K06689; EC 2.3.2.23]
* ikbkb (134318101): inhibitor of nuclear factor kappa-B kinase subunit beta isoform X1 [K07209; EC 2.7.11.10]
* rel (134314233): c-Rel proto-oncogene protein [K09254]
* ank2b (134312247): ankyrin-2 [K09255]
* ank2a (134326336): ankyrin-2 [K09255]
* ube2na (134322837): ubiquitin-conjugating enzyme E2 N [K10580; EC 2.3.2.23]
* ube2v2 (134309784): ubiquitin-conjugating enzyme E2 variant [K10704]
* ube2v1 (134318230): ubiquitin-conjugating enzyme E2 variant [K10704]
* duox (134320764): dual oxidase [K13411; EC 1.6.3.1, 1.11.1.-]
* birc2 (134330951): baculoviral IAP repeat-containing protein 2/3 [K16060]
* faf1 (134317694): FAS-associated factor 1 [K20703]
